Caffeine metabolism - Sorex araneus (European shrew)
KEGG pathway sara00232
Organism: Sorex araneus (European shrew) (Eukaryotes > Animals > Mammals > Eulipotyphla)
The steps and any description are KEGG's general ones. This genome's genes are matched to them by orthology.
Class: Metabolism > Biosynthesis of other secondary metabolites

Reactions:
Caffeine => 1,7-Dimethylxanthine. Caffeine + NADPH + Oxygen + H+ <=> 1,7-Dimethylxanthine + NADP+ + Formaldehyde + H2O (R07939, EC 1.14.14.1). Catalysed by cytochrome P450 family 1 subfamily A2: 101544097.
1-Methylxanthine => 1-Methyluric acid. 1-Methylxanthine + H2O + Oxygen <=> 1-Methyluric acid + Hydrogen peroxide (R07942, EC 1.17.3.2). Catalysed by xanthine dehydrogenase/oxidase: XDH (101546315).
1,3,7-Trimethyluric acid => 3,6,8-Trimethylallantoin. 1,3,7-Trimethyluric acid + Oxygen + 2 H2O <=> 3,6,8-Trimethylallantoin + CO2 + Hydrogen peroxide (R07981, EC 1.7.3.3). Catalysed by urate oxidase: 101539405.
1,7-Dimethylxanthine <=> 1-Methylxanthine (R07943, EC 1.14.14.1). Catalysed by cytochrome P450 family 1 subfamily A2: 101544097.
1,7-Dimethylxanthine <=> 1,7-Dimethyluric acid (R07945, EC 1.14.14.1). Catalysed by cytochrome P450 family 1 subfamily A2: 101544097.
1,7-Dimethylxanthine => 1,7-Dimethyluric acid. 1,7-Dimethylxanthine + Oxygen + H2O <=> 1,7-Dimethyluric acid + Hydrogen peroxide (R07977, EC 1.17.3.2). Catalysed by xanthine dehydrogenase/oxidase: XDH.
Theobromine => 3,7-Dimethyluric acid. Theobromine + H2O + Oxygen <=> 3,7-Dimethyluric acid + Hydrogen peroxide (R07978, EC 1.17.3.2). Catalysed by xanthine dehydrogenase/oxidase: XDH.
7-Methylxanthine => 7-Methyluric acid. 7-Methylxanthine + Oxygen + H2O <=> 7-Methyluric acid + Hydrogen peroxide (R07979, EC 1.17.3.2). Catalysed by xanthine dehydrogenase/oxidase: XDH.
